DTTP biosynthesis in Tabrizicola oligotrophica

Class: Pyrimidine metabolism. Proteins placed by automatic annotation (unreviewed entries).

Member: thymidylate synthase (FAD) (EC 2.1.1.148). Genes: thyX (G4Z14_15300, A0A6M0QW62)
  dUMP + (6R)-5,10-methylene-5,6,7,8-tetrahydrofolate + NADPH + H(+) = dTMP + (6S)-5,6,7,8-tetrahydrofolate + NADP(+) [RHEA:29043]
